Organism: Bordetella petrii DSM 12804. Proteins placed by automatic annotation (unreviewed entries).

Member: 6-carboxytetrahydropterin synthase (EC 4.1.2.50). Genes: Bpet2601 (A9IPG5)
  7,8-dihydroneopterin 3'-triphosphate + H2O = 6-carboxy-5,6,7,8-tetrahydropterin + triphosphate + acetaldehyde + 2 H(+) [RHEA:27966]
Member: 7-carboxy-7-deazaguanine synthase (EC 4.3.99.3). Genes: queE (Bpet2600, A9IPG0)
  6-carboxy-5,6,7,8-tetrahydropterin + H(+) = 7-carboxy-7-carbaguanine + NH4(+) [RHEA:27974]
Member: 7-cyano-7-deazaguanine synthase (EC 6.3.4.20). Genes: queC (Bpet4522, A9IDM6)
  7-carboxy-7-carbaguanine + NH4(+) + 2 ATP = 7-cyano-7-carbaguanine + 2 AMP + 2 diphosphate + 2 H(+) [RHEA:27982]

Pathway: 7-cyano-7-deazaguanine biosynthesis (purine metabolism) in Bordetella petrii DSM 12804.
